MapMan bin: Protein homeostasis > ubiquitin-proteasome system > ubiquitin-fold protein conjugation > Cullin-based ubiquitylation complexes > CUL3-BTB E3 ubiquitin ligase complexes > BTB/POZ substrate adaptor activities > substrate adaptor (NPY)
Species: Lonicera japonica
Database: MapMan bin assignment (PLAZA 5.0)
Identifier: 19.2.2.8.2.2.8
Parent bin: Protein homeostasis > ubiquitin-proteasome system > ubiquitin-fold protein conjugation > Cullin-based ubiquitylation complexes > CUL3-BTB E3 ubiquitin ligase complexes > BTB/POZ substrate adaptor activities

Genes assigned to this bin (4):
Lj4A161T35, Lj5A218T92, Lj7A734T65, Lj7A93T41
